Pathway: Mismatch repair - Thermocoleostomius sinensis
KEGG pathway tsin03430
Organism: Thermocoleostomius sinensis (Prokaryotes > Bacteria > Cyanobacteriota > Thermocoleostomius)
Genes are placed on KEGG's reference pathway by orthology. The organism may not use every step.
Class: Genetic Information Processing > Replication and repair

## Genes
- mutS (OXH18_18015): DNA mismatch repair protein MutS [K03555]
- OXH18_06025: endonuclease MutS2 [K07456]
- mutL (OXH18_05480): DNA mismatch repair endonuclease MutL [K03572]
- OXH18_11020: ATP-dependent helicase [K03657; EC 5.6.2.4]
- OXH18_13345: ATP-dependent helicase [K03657; EC 5.6.2.4]
- pcrA (OXH18_17755): DNA helicase PcrA [K03657; EC 5.6.2.4]
- xseA (OXH18_06400): exodeoxyribonuclease VII large subunit [K03601; EC 3.1.11.6]
- xseB (OXH18_06405): exodeoxyribonuclease VII small subunit [K03602; EC 3.1.11.6]
- recJ (OXH18_17505): single-stranded-DNA-specific exonuclease RecJ [K07462; EC 3.1.-.-]
- recJ (OXH18_05380): single-stranded-DNA-specific exonuclease RecJ [K07462; EC 3.1.-.-]
- OXH18_12535: single-stranded DNA-binding protein [K03111]
- OXH18_07230: single-stranded DNA-binding protein [K03111]
- OXH18_16585: OB-fold nucleic acid binding domain-containing protein [K02337; EC 2.7.7.7]
- OXH18_16595: DNA polymerase III subunit alpha [K02337; EC 2.7.7.7]
- dnaN (OXH18_05520): DNA polymerase III subunit beta [K02338; EC 2.7.7.7]
- OXH18_22960: DNA polymerase III subunit gamma/tau [K02343; EC 2.7.7.7]
- holA (OXH18_10335): DNA polymerase III subunit delta [K02340; EC 2.7.7.7]
- holB (OXH18_02080): DNA polymerase III subunit delta' [K02341; EC 2.7.7.7]
- OXH18_15145: 3'-5' exonuclease [K02342; EC 2.7.7.7]
- ligA (OXH18_04810): NAD-dependent DNA ligase LigA [K01972; EC 6.5.1.2]
- OXH18_03085: DNA adenine methylase [K06223; EC 2.1.1.72]
- OXH18_24600: DNA adenine methylase [K06223; EC 2.1.1.72]
